A KEGG organism pathway
Organism: Novosphingobium ginsenosidimutans (Prokaryotes > Bacteria > Alphaproteobacteria > Novosphingobium)
Derived from the reference map by orthology, which does not show that the pathway is active here.

## Genes
* dnaQ (FRF71_06100): DNA polymerase III subunit epsilon [K02342; EC 2.7.7.7]
* dnaE (FRF71_00435): DNA polymerase III subunit alpha [K02337; EC 2.7.7.7]
* FRF71_12410: DNA polymerase III subunit gamma/tau [K02343; EC 2.7.7.7]
* FRF71_13545: DNA polymerase III subunit delta' [K02341; EC 2.7.7.7]
* FRF71_08160: DNA polymerase III subunit delta [K02340; EC 2.7.7.7]
* FRF71_00735: DNA polymerase III subunit chi [K02339; EC 2.7.7.7]
* FRF71_10470: DNA polymerase III subunit beta [K02338; EC 2.7.7.7]
* FRF71_03665: replicative DNA helicase [K02314; EC 5.6.2.3]
* FRF71_14080: DNA primase [K02316; EC 2.7.7.101]
* ssb (FRF71_09490): single-stranded DNA-binding protein [K03111]
* rnhA (FRF71_01610): ribonuclease HI [K03469; EC 3.1.26.4]
* FRF71_14730: ribonuclease HII [K03470; EC 3.1.26.4]
* polA (FRF71_07275): DNA polymerase I [K02335; EC 2.7.7.7]
* ligA (FRF71_10605): NAD-dependent DNA ligase LigA [K01972; EC 6.5.1.2]

The pathway described above: DNA replication - Novosphingobium ginsenosidimutans
KEGG pathway ngf03030
Class: Genetic Information Processing > Replication and repair

A complex network of interacting proteins and enzymes is required for DNA replication. Generally, DNA replication follows a multistep enzymatic pathway. At the DNA replication fork, a DNA helicase (DnaB or MCM complex) precedes the DNA synthetic machinery and unwinds the duplex parental DNA in cooperation with the SSB or RPA. On the leading strand, replication occurs continuously in a 5 to 3 direction, whereas on the lagging strand, DNA replication occurs discontinuously by synthesis and joining of short Okazaki fragments. In prokaryotes, the leading strand replication apparatus consists of a DNA polymerase (pol III core), a sliding clamp (beta), and a clamp loader (gamma delta complex). The DNA primase (DnaG) is needed to form RNA primers. Normally, during replication of the lagging-strand DNA template, an RNA primer is removed either by an RNase H or by the 5 to 3 exonuclease activity of DNA pol I, and the DNA ligase joins the Okazaki fragments. In eukaryotes, three DNA polymerases (alpha, delta, and epsilon) have been identified. DNA primase forms a permanent complex with DNA polymerase alpha. PCNA and RFC function as a clamp and a clamp loader. FEN 1 and RNase H1 remove the RNA from the Okazaki fragments and DNA ligase I joins the DNA.
